Protein translocation > peroxisome > importomer translocation system > receptor monoubiquitination system > ubiquitin ligase component Pex12
Zea mays, MapMan bin assignment (PLAZA 5.0)

Identifier: 23.4.1.3.2
Parent bin: Protein translocation > peroxisome > importomer translocation system > receptor monoubiquitination system

Genes assigned to this bin (1):
- Zm00001eb046420
